EMBL GEMs Halothiobacillus neapolitanus c2: Folate Metabolism
Organism: Halothiobacillus neapolitanus c2
10 reactions and 8 genes.
The model file names no subsystems; reactions are grouped by the subsystem or pathway that their identifiers have in BiGG, VMH, KEGG or MetaCyc, so a group may be only a fragment of its pathway.

1. Glycolaldehyde dehydrogenase, EC 1.2.1.21
   Glycolaldehyde + H2O + NAD+ -> Glycolate + 2 H+ + NADH  (cytosol)

2. 2-amino-4-hydroxy-6-hydroxymethyldihydropteridine diphosphokinase
   ATP + 2 Amino 4 hydroxy 6 hydroxymethyl 7 8 dihydropteridine -> AMP + H+ + 2 Amino 4 hydroxy 6 hydroxymethyl 7 8 dihydropteridine diphosphate  (cytosol)
   Genes: WP_012824004.1

3. Dihydropteroate synthase, EC 2.5.1.15
   4-Aminobenzoate + 2 Amino 4 hydroxy 6 hydroxymethyl 7 8 dihydropteridine diphosphate -> Dihydropteroate + Diphosphate  (cytosol)
   Genes: WP_012824823.1

4. Methylenetetrahydrofolate dehydrogenase (NADP), EC 1.5.1.5
   5,10-Methylenetetrahydrofolate + NADP+ <-> 5,10-Methenyltetrahydrofolate + NADPH  (cytosol)
   Genes: WP_012823535.1

5. Methenyltetrahydrofolate cyclohydrolase, EC 3.5.4.9
   H2O + 5,10-Methenyltetrahydrofolate <-> 10-Formyltetrahydrofolate + H+  (cytosol)
   Genes: WP_012823535.1

6. Tetrahydrofolate aminomethyltransferase, EC 2.1.2.10
   H2O + 5,10-Methenyltetrahydrofolate -> 5-Formyltetrahydrofolate + H+  (cytosol)
   Genes: WP_012824726.1

7. Aminomethyltransferase, EC 2.1.2.10
   5-Formyltetrahydrofolate + H+ -> H2O + 5,10-Methenyltetrahydrofolate  (cytosol)
   Genes: WP_012823585.1

8. 5 10 methylenetetrahydrofolatereductase  NADPH, EC 1.5.1.20
   2 H+ + 5,10-Methylenetetrahydrofolate + NADPH -> 5-Methyltetrahydrofolate + NADP+  (cytosol)
   Genes: WP_041600332.1

9. Dihydrofolate reductase
   7,8-Dihydrofolate + NADP+ <-> NADPH + Folate  (cytosol)
   Genes: WP_012823778.1

10. Folate reductase, EC 1.5.1.3
   NADPH + Folate -> 7,8-Dihydrofolate + NADP+  (cytosol)
   Genes: WP_012824513.1

Genes: WP_012823778.1, WP_012824823.1, WP_012824513.1, WP_012823585.1, WP_012824004.1, WP_012823535.1, WP_041600332.1, WP_012824726.1